Multi-process regulation > calcium-dependent signalling
Acer truncatum, MapMan bin assignment (PLAZA 5.0)

Identifier: 27.7
Parent bin: Multi-process regulation
Child terms with annotated genes: Multi-process regulation > calcium-dependent signalling > calcium sensor (CaM) (2); Multi-process regulation > calcium-dependent signalling > calcium sensor (CML) (47); Multi-process regulation > calcium-dependent signalling > SnRK2-interacting calcium sensor activities (4); Multi-process regulation > calcium-dependent signalling > calcium sensor and kinase (CPK) (15); Multi-process regulation > calcium-dependent signalling > calcium sensor and kinase (CCaMK) (1); Multi-process regulation > calcium-dependent signalling > CBL-CIPK calcium sensor and kinase complex (27)

Multi-process regulation > calcium-dependent signalling > calcium sensor (CaM) (2):
- Atru.chr3.2929
- Atru.chr8.917

Multi-process regulation > calcium-dependent signalling > calcium sensor (CML) (47):
- Atru.chr3.502
- Atru.chr3.341
- Atru.chr6.2532
- Atru.chr13.1368
- Atru.chr1.1220
- Atru.chr3.338
- Atru.chr12.1093
- Atru.chr13.16
- Atru.chr5.2711
- Atru.chr6.3533
- Atru.chr3.1541
- Atru.chr9.2334
- Atru.chr7.1946
- Atru.chr9.1078
- Atru.chr8.1284
- Atru.chr5.1531
- Atru.chr8.917
- Atru.chr11.939
- Atru.chr5.322
- Atru.chr1.1849
- Atru.chr4.1707
- Atru.chr5.2710
- Atru.chr9.1744
- Atru.chr9.703
- Atru.chr3.2929
- Atru.chr8.2253
- Atru.chr9.1429
- Atru.chr3.1472
- Atru.chr4.2324
- Atru.chr11.1431
- Atru.chr13.1324
- Atru.chr10.2216
- Atru.chr2.3415
- Atru.chr3.2958
- Atru.chr8.189
- Atru.chr6.1614
- Atru.chr1.1843
- Atru.chr13.1773
- Atru.chr8.51
- Atru.chr2.3887
- Atru.chr8.1298
- Atru.chr1.1270
- Atru.chr1.1222
- Atru.chr13.1592
- Atru.chr2.808
- Atru.chr4.1191
- Atru.chr13.225

Multi-process regulation > calcium-dependent signalling > SnRK2-interacting calcium sensor activities (4):
Atru.chr11.2710, Atru.chr2.729, Atru.chr2.810, Atru.chr5.3204

Multi-process regulation > calcium-dependent signalling > calcium sensor and kinase (CPK) (15):
Atru.chr1.1065, Atru.chr10.2216, Atru.chr13.1773, Atru.chr13.225, Atru.chr2.3415, Atru.chr3.1472, Atru.chr3.1541, Atru.chr3.2705, Atru.chr3.2958, Atru.chr3.802, Atru.chr5.3565, Atru.chr8.1284, Atru.chr8.1298, Atru.chr8.2253, Atru.chr9.2081

Multi-process regulation > calcium-dependent signalling > calcium sensor and kinase (CCaMK) (1):
Atru.chr12.1136

Multi-process regulation > calcium-dependent signalling > CBL-CIPK calcium sensor and kinase complex (27):
- Atru.BG.112.p
- Atru.chr1.2174
- Atru.chr1.2177
- Atru.chr1.2534
- Atru.chr1.2539
- Atru.chr1.3677
- Atru.chr10.1129
- Atru.chr10.1645
- Atru.chr10.1646
- Atru.chr12.153
- Atru.chr12.2190
- Atru.chr12.2191
- Atru.chr13.945
- Atru.chr2.3837
- Atru.chr4.2288
- Atru.chr4.3153
- Atru.chr5.750
- Atru.chr7.1053
- Atru.chr7.1136
- Atru.chr7.2538
- Atru.chr7.740
- Atru.chr7.89
- Atru.chr8.2375
- Atru.chr8.2379
- Atru.chr9.1192
- Atru.chr9.1194
- Atru.chr9.1964
